# Benzoate degradation - Fluviispira sanaruensis
KEGG pathway sbf00362
Organism: Fluviispira sanaruensis (Prokaryotes > Bacteria > Bdellovibrionota > Fluviispira)
Genes are placed on KEGG's reference pathway by orthology. The organism may not use every step.
Class: Metabolism > Xenobiotics biodegradation and metabolism

Reactions:
* 3-Oxoadipyl-CoA => Succinyl-CoA + Acetyl-CoA. Succinyl-CoA + Acetyl-CoA <=> CoA + 3-Oxoadipyl-CoA (R00829, EC 2.3.1.16). Catalysed by acetyl-CoA acyltransferase: JCM31447_05140, JCM31447_07250.
* 3-Hydroxypimeloyl-CoA => 3-Oxopimeloyl-CoA. 3-Hydroxypimeloyl-CoA + NAD+ <=> 3-Oxopimeloyl-CoA + NADH + H+ (R05305, EC 1.1.1.35). Catalysed by 3-hydroxyacyl-CoA dehydrogenase / enoyl-CoA hydratase / 3-hydroxybutyryl-CoA epimerase: JCM31447_07240; 3-hydroxyacyl-CoA dehydrogenase: JCM31447_05150.
* 3-Oxopimeloyl-CoA => Glutaryl-CoA. 3-Oxopimeloyl-CoA + CoA <=> Glutaryl-CoA + Acetyl-CoA (R05586, EC 2.3.1.16). Catalysed by acetyl-CoA acyltransferase: JCM31447_05140, JCM31447_07250.
* Glutaryl-CoA => Crotonoyl-CoA. Glutaryl-CoA + Electron-transferring flavoprotein <=> Crotonoyl-CoA + Reduced electron-transferring flavoprotein + CO2 (R02488, EC 1.3.8.6). Catalysed by glutaryl-CoA dehydrogenase: JCM31447_07450.
* Crotonoyl-CoA => (S)-3-Hydroxybutanoyl-CoA. (S)-3-Hydroxybutanoyl-CoA <=> Crotonoyl-CoA + H2O (R03026, EC 4.2.1.17). Catalysed by 3-hydroxyacyl-CoA dehydrogenase / enoyl-CoA hydratase / 3-hydroxybutyryl-CoA epimerase: JCM31447_07240.
* (S)-3-Hydroxybutanoyl-CoA => Acetoacetyl-CoA. (S)-3-Hydroxybutanoyl-CoA + NADP+ <=> Acetoacetyl-CoA + NADPH + H+ (R01976, EC 1.1.1.157). Catalysed by 3-hydroxybutyryl-CoA dehydrogenase: JCM31447_26280.
* Acetoacetyl-CoA => Acetyl-CoA. 2 Acetyl-CoA <=> CoA + Acetoacetyl-CoA (R00238, EC 2.3.1.16, 2.3.1.9). Catalysed by acetyl-CoA C-acetyltransferase: JCM31447_13280; acetyl-CoA acyltransferase: JCM31447_05140, JCM31447_07250.
